Isopentenyl diphosphate biosynthesis via DXP pathway in Eimeria acervulina

Class: Isoprenoid biosynthesis. Proteins placed by automatic annotation (unreviewed entries).

Sub-pathway: isopentenyl diphosphate from 1-deoxy-D-xylulose 5-phosphate
Step 1 of 6: 1-deoxy-D-xylulose-5-phosphate reductoisomerase (EC 1.1.1.267). Genes: EAH_00002570 (U6GKS1)
  2-C-methyl-D-erythritol 4-phosphate + NADP(+) = 1-deoxy-D-xylulose 5-phosphate + NADPH + H(+) [RHEA:13717]
Step 4 of 6: 2-C-methyl-D-erythritol 2,4-cyclodiphosphate synthase (EC 4.6.1.12). Genes: EAH_00028000 (U6GS92)
  4-CDP-2-C-methyl-D-erythritol 2-phosphate = 2-C-methyl-D-erythritol 2,4-cyclic diphosphate + CMP [RHEA:23864]
